Clusters of the STRING functional association network
Organism: Amycolatopsis mediterranei S699

Mixed, incl. Dihydrofolate reductase activity, and F420-binding domain, putative: RAM_RS00410, RAM_RS02100, RAM_RS04885, RAM_RS06570, RAM_RS06690, YaeR-2, RAM_RS15760, RAM_RS18765, RAM_RS20040, RAM_RS22380, RAM_RS25780, RAM_RS26335, RAM_RS31095, Ndh-2, RAM_RS32105, RAM_RS32110, RAM_RS32115, RAM_RS32120, RAM_RS32125, RAM_RS32515, Qor-15, RAM_RS33000, RAM_RS33005, RAM_RS35445, RAM_RS36985, RAM_RS37180, RAM_RS40800, RAM_RS44885, RAM_RS45115, tadA, RAM_RS45150
Mixed, incl. Dihydrofolate reductase activity, and F420-binding domain, putative: RAM_RS00410, RAM_RS02100, RAM_RS04885, RAM_RS06570, RAM_RS06690, YaeR-2, RAM_RS15760, RAM_RS18765, RAM_RS20040, RAM_RS22380, RAM_RS25780, RAM_RS26335, RAM_RS31095, Ndh-2, RAM_RS32515, Qor-15, RAM_RS33000, RAM_RS33005, RAM_RS35445, RAM_RS36985, RAM_RS37180, RAM_RS40800, RAM_RS44885, RAM_RS45115, tadA, RAM_RS45150
Dihydrofolate reductase activity, and Steroid hydroxylase activity: RAM_RS00410, RAM_RS02100, RAM_RS04885, RAM_RS06570, RAM_RS06690, YaeR-2, RAM_RS15760, RAM_RS18765, RAM_RS20040, RAM_RS22380, RAM_RS25780, RAM_RS26335, RAM_RS32515, RAM_RS35445, RAM_RS36985, RAM_RS37180, RAM_RS40800, RAM_RS45115, tadA, RAM_RS45150
Dihydrofolate reductase activity: RAM_RS02100, RAM_RS04885, RAM_RS06570, YaeR-2, RAM_RS15760, RAM_RS18765, RAM_RS20040, RAM_RS25780, RAM_RS26335, RAM_RS36985, RAM_RS45150
Dihydrofolate reductase activity: RAM_RS02100, RAM_RS04885, RAM_RS18765, RAM_RS26335, RAM_RS45150
Mostly uncharacterized, incl. Protein of unknown function DUF6597, and GDP-mannose 4,6 dehydratase: RAM_RS02465, RAM_RS02470, RAM_RS14725, RAM_RS14730, RAM_RS14735, RAM_RS14740, RAM_RS14745, RAM_RS19790, RAM_RS19795, RAM_RS29675, RAM_RS29680
Steroid hydroxylase activity, and NmrA-like family: RAM_RS00410, RAM_RS06690, RAM_RS22380, RAM_RS32515, RAM_RS37180
Mixed, incl. Protein of unknown function DUF6597, and GDP-mannose 4,6 dehydratase: RAM_RS02465, RAM_RS02470, RAM_RS19790, RAM_RS19795, RAM_RS29675, RAM_RS29680
F420-binding domain, putative, and NADH oxidation: RAM_RS31095, Ndh-2, Qor-15, RAM_RS33000, RAM_RS33005, RAM_RS44885
Mixed, incl. Activator of Hsp90 ATPase homologue 1-like, C-terminal, and Dihydrofolate reductase activity: RAM_RS32105, RAM_RS32110, RAM_RS32115, RAM_RS32120, RAM_RS32125
Nitrogen utilization, and NUDIX hydrolase, conserved site: RAM_RS25630, FabG-15, RAM_RS50915, RAM_RS41430, RAM_RS41435
Mixed, incl. Cupin, and Alkylmercury lyase: RAM_RS13590, RAM_RS13600, RAM_RS13605, merB, RAM_RS13620, RAM_RS23545, RAM_RS23550, RAM_RS23555, RAM_RS23560, RAM_RS23565, RAM_RS23570, RAM_RS37040, RutR-3, RAM_RS37050, RAM_RS37055
Mixed, incl. Cupin, and HTH-type transcriptional repressor NicS, C-terminal: RAM_RS13620, RAM_RS37040, RutR-3, RAM_RS37050, RAM_RS37055
Mixed, incl. Cupin, and Anthrone oxygenase: RAM_RS23545, RAM_RS23550, RAM_RS23555, RAM_RS23560, RAM_RS23565, RAM_RS23570
Mixed, incl. HxlR-like helix-turn-helix, and NAD(P)-binding domain: RutR, RAM_RS01535, RAM_RS01540, RAM_RS03010, RAM_RS03015, YtrA, RAM_RS06625, RAM_RS07545, RAM_RS08900, RAM_RS08905, RAM_RS15445, RAM_RS47530, RAM_RS19150, RAM_RS23160, RAM_RS23770, RAM_RS27680, RAM_RS27685, RAM_RS27690, RAM_RS30015, RAM_RS31940, RAM_RS34210, RAM_RS34565, RAM_RS34630, RAM_36710, RAM_RS35985, RAM_RS35990, RAM_RS35995, RAM_RS36460, RAM_RS49335, RAM_RS36470, RAM_RS41475, RAM_RS41480, RAM_RS41755, RAM_RS44880
HxlR-like helix-turn-helix, and Acetylesterase activity: RutR, RAM_RS01535, RAM_RS01540, RAM_RS06625, RAM_RS07545, RAM_RS15445, RAM_RS47530, RAM_RS19150, RAM_RS23160, RAM_RS23770, RAM_RS30015, RAM_RS31940, RAM_RS34210, RAM_RS34565, RAM_RS34630, RAM_RS36460, RAM_RS49335, RAM_RS36470, RAM_RS41475, RAM_RS41480, RAM_RS41755, RAM_RS44880
HxlR-like helix-turn-helix: RAM_RS06625, RAM_RS07545, RAM_RS15445, RAM_RS47530, RAM_RS19150, RAM_RS23160, RAM_RS23770, RAM_RS30015, RAM_RS31940, RAM_RS34210, RAM_RS34565, RAM_RS34630, RAM_RS36460, RAM_RS49335, RAM_RS36470, RAM_RS41755, RAM_RS44880
HxlR-like helix-turn-helix: RAM_RS07545, RAM_RS15445, RAM_RS23160, RAM_RS23770, RAM_RS30015, RAM_RS31940, RAM_RS34210, RAM_RS34565, RAM_RS34630, RAM_RS44880
HxlR-like helix-turn-helix: RAM_RS07545, RAM_RS15445, RAM_RS23770, RAM_RS30015, RAM_RS44880
Mixed, incl. CHAT domain, and Alpha/beta hydrolase family: RAM_RS14725, RAM_RS14730, RAM_RS14735, RAM_RS14740, RAM_RS14745
Acylglycerol catabolic process, and Helix_turn_helix gluconate operon transcriptional repressor: RAM_RS03010, RAM_RS03015, YtrA, RAM_RS08900, RAM_RS08905
Isochorismatase-like, and AhpD-like: RAM_29035, RAM_RS28570, RAM_RS28575, RAM_RS28580, RAM_RS28585
Mixed, incl. Nuclease, putative, TT1808, and Polyketide cyclase / dehydrase and lipid transport: RAM_RS04205, RAM_RS04210, RAM_RS04215, RAM_RS10160, RAM_RS10285, RAM_RS10290, RAM_RS10295, RAM_RS11595, RAM_RS16345, RAM_RS16350, RAM_RS22465, RAM_RS22470, RAM_RS28395, SlyA-4, RAM_RS33585, RAM_RS40105, MarR-10, RAM_RS40115, RAM_RS42440, RAM_RS42445, RAM_RS42450, RAM_RS42455
Mixed, incl. Nuclease, putative, TT1808, and Peptidyl-tRNA hydrolase II domain superfamily: RAM_RS04205, RAM_RS04210, RAM_RS04215, RAM_RS10285, RAM_RS10290, RAM_RS10295, RAM_RS11595, RAM_RS16345, RAM_RS16350, RAM_RS28395, RAM_RS33585, RAM_RS42440, RAM_RS42445, RAM_RS42450, RAM_RS42455
Nuclease, putative, TT1808: RAM_RS11595, RAM_RS28395, RAM_RS33585, RAM_RS42450, RAM_RS42455
Mixed, incl. Peptidyl-tRNA hydrolase II domain superfamily, and Transcription regulator HTH-like: RAM_RS04205, RAM_RS04210, RAM_RS04215, RAM_RS10285, RAM_RS10290, RAM_RS10295
Mixed, incl. Peptidase M48, and Polyketide cyclase / dehydrase and lipid transport: RAM_RS10160, SlyA-4, RAM_RS40105, MarR-10, RAM_RS40115
Mixed, incl. Methyltransferase type 11, and Methyltransferase domain 25: RAM_RS00135, RAM_RS00140, RAM_RS00515, RAM_RS00520, RAM_RS01940, RAM_RS02245, RAM_RS02250, RAM_RS02255, RAM_RS02260, RAM_RS02960, AcrR, RAM_RS12595, pspAB, PhnB, RAM_RS15295, RAM_RS18130, RAM_RS18135, RAM_RS18165, RAM_RS18170, RAM_RS18175, RpoE-26, RAM_RS18185, RAM_RS18190, RAM_RS18195, RAM_RS21065, RAM_RS50365, RAM_RS50370, cobB, RAM_RS21960, RAM_RS23230, RAM_RS23235, RAM_RS23240, RAM_RS23245, RAM_RS26480, RAM_29195, RAM_RS28735, RAM_RS33595, RAM_RS37895, RAM_RS38610, RAM_RS38615, RAM_RS38620, RAM_RS38625, RAM_RS38630, RAM_RS39960, RAM_RS39965, RAM_RS39970, RAM_RS39975, RAM_RS44590, RAM_RS46495, RAM_RS46500
Mostly uncharacterized, incl. SPW repeat, and Deacetylase activity: RAM_RS00135, RAM_RS00140, AcrR, pspAB, PhnB, RAM_RS15295, RAM_RS18130, RAM_RS18135, RAM_RS21065, RAM_RS50365, RAM_RS50370, cobB, RAM_RS21960, RAM_RS23230, RAM_RS23235, RAM_RS23240, RAM_RS23245, RAM_RS26480, RAM_29195, RAM_RS28735, RAM_RS38610, RAM_RS38615, RAM_RS38620, RAM_RS38625, RAM_RS38630
Mostly uncharacterized, incl. SPW repeat, and PhnB-like: RAM_RS00135, RAM_RS00140, AcrR, pspAB, PhnB, RAM_RS15295, RAM_RS18130, RAM_RS18135, RAM_RS21065, RAM_RS50365, RAM_RS50370, cobB, RAM_RS21960, RAM_RS23230, RAM_RS23235, RAM_RS23240, RAM_RS23245, RAM_RS26480, RAM_29195, RAM_RS28735
Mostly uncharacterized, incl. Sir2 family, and YjbR: RAM_RS00135, RAM_RS00140, AcrR, RAM_RS18130, RAM_RS18135, RAM_RS21065, RAM_RS50365, RAM_RS50370, cobB, RAM_RS21960, RAM_RS23230, RAM_RS23235, RAM_RS23240, RAM_RS23245
Mixed, incl. Winged helix-turn-helix DNA-binding, and Methyltransferase domain: AcrR, RAM_RS18130, RAM_RS18135, RAM_RS21065, RAM_RS23230, RAM_RS23235, RAM_RS23240, RAM_RS23245
Mixed, incl. GDP-mannose 4,6 dehydratase, and Di-haem cytochrome, transmembrane: GalE-6, GalE-7, RAM_RS41895, RAM_42730, RAM_RS41905, RAM_RS41910, RAM_RS41915, RAM_RS41920, RAM_RS41925, RAM_RS41930, RAM_RS41935, RAM_RS41940
Mixed, incl. Sir2 family, and YjbR: RAM_RS00135, RAM_RS00140, RAM_RS50365, RAM_RS50370, cobB, RAM_RS21960
Mixed, incl. SPW repeat, and PhnB-like: pspAB, PhnB, RAM_RS15295, RAM_RS26480, RAM_29195, RAM_RS28735
Di-haem cytochrome, transmembrane, and Nucleotide-diphospho-sugar transferases: RAM_RS41915, RAM_RS41920, RAM_RS41925, RAM_RS41930, RAM_RS41935
Mixed, incl. Macro domain, and Lipid A metabolic process: RAM_RS38610, RAM_RS38615, RAM_RS38620, RAM_RS38625, RAM_RS38630
Mixed, incl. Methyltransferase type 11, and Methyltransferase domain 25: RAM_RS00515, RAM_RS00520, RAM_RS01940, RAM_RS02245, RAM_RS02250, RAM_RS02255, RAM_RS02260, RAM_RS02960, RAM_RS12595, RAM_RS18165, RAM_RS18170, RAM_RS18175, RpoE-26, RAM_RS18185, RAM_RS18190, RAM_RS18195, RAM_RS33595, RAM_RS37895, RAM_RS39960, RAM_RS39965, RAM_RS39970, RAM_RS39975, RAM_RS44590, RAM_RS46495, RAM_RS46500
Mostly uncharacterized, incl. TipAS antibiotic-recognition domain, and RNA polymerase sigma-G type, actinobacteria: RAM_RS02245, RAM_RS02250, RAM_RS02255, RAM_RS02260, RAM_RS18165, RAM_RS18170, RAM_RS18175, RpoE-26, RAM_RS18185, RAM_RS18190, RAM_RS18195, RAM_RS46495, RAM_RS46500
Mixed, incl. RNA polymerase sigma-G type, actinobacteria, and MerR transcriptional regulator: RAM_RS18165, RAM_RS18170, RAM_RS18175, RpoE-26, RAM_RS18185, RAM_RS18190
